A KEGG organism pathway
Organism: Anaerobutyricum hallii (Prokaryotes > Bacteria > Clostridia > Anaerobutyricum)
Projected from a reference pathway through KEGG orthologs, so not all of it need apply to this organism.

[Interactions and regulation (reference wiring, genes placed by orthology)]
- Vancomycin is linked to EHLA_1169 [vanSB] (relation type not given).

[Genes]
- EHLA_1169: histidine kinase [K18345; EC 2.7.13.3]
- EHLA_3202: D-Alanine-D-alanine ligase [K01921; EC 6.3.2.4]
- EHLA_0028: Alanine racemase [K01775; EC 5.1.1.1]
- EHLA_0715: Mur ligase family, glutamate ligase domain [K01929; EC 6.3.2.10]
- EHLA_0640: phospho-N-acetylmuramoyl-pentapeptide-transferase [K01000; EC 2.7.8.13]
- EHLA_0141: undecaprenyldiphospho-muramoylpentapeptide beta-N-acetylglucosaminyltransferase [K02563; EC 2.4.1.227]

Name of this pathway: Vancomycin resistance - Anaerobutyricum hallii
KEGG pathway ehl01502
Class: Human Diseases > Drug resistance: antimicrobial
